A KEGG organism pathway
Organism: Coxiella burnetii RSA 331 (Prokaryotes > Bacteria > other Gammaproteobacteria > Coxiella)
Genes are placed on KEGG's reference pathway by orthology. The organism may not use every step.

## Interactions and regulation (reference wiring, genes placed by orthology)
  Key: -> activation, -| inhibition, => induced expression, =| repressed expression, --- binding, -+- dissociation, ..> indirect effect, -/- lost interaction, ... state change.
  beta-Lactam antibiotics -| ponA; pbpA; COXBURSA331_A0207 [ftsI]; the complex of COXBURSA331_A1234 [acrB]/COXBURSA331_A1145 [acrB]/COXBURSA331_A1198 [acrB] + COXBURSA331_A1146 [acrA] + COXBURSA331_A0139 [tolC]/COXBURSA331_A2010 [tolC]
  beta-Lactam antibiotics -> ampG (indirect effect)
  ampG -> nagZ (indirect effect)

## Genes
  ampG (COXBURSA331_A0289): AmpG protein [K08218]
  nagZ (COXBURSA331_A0853): beta-N-acetylhexosaminidase [K01207; EC 3.2.1.52]
  COXBURSA331_A1146: efflux transporter, RND family, MFP subunit [K03585]
  COXBURSA331_A1234: RND transporter, hydrophobe/amphiphile efflux-1 (HAE1) family [K18138]
  COXBURSA331_A1145: RND transporter, hydrophobe/amphiphile efflux-1 (HAE1) family [K18138]
  COXBURSA331_A1198: RND transporter, hydrophobe/amphiphile efflux-1 (HAE1) family [K18138]
  COXBURSA331_A0139: type I secretion outer membrane protein, TolC family [K12340]
  COXBURSA331_A2010: outer membrane efflux family protein [K12340]
  ponA (COXBURSA331_A2091): penicillin-binding protein 1A [K05366; EC 2.4.99.28, 3.4.16.4]
  pbpA (COXBURSA331_A0664): penicillin-binding protein [K05515; EC 3.4.16.4]
  COXBURSA331_A0207: penicillin-binding protein [K03587; EC 3.4.16.4]

The pathway described above: beta-Lactam resistance - Coxiella burnetii RSA 331
KEGG pathway cbs01501
Class: Human Diseases > Drug resistance: antimicrobial
